Secondary metabolism > terpenoids > carotenoid biosynthesis > carotenes > lycopene beta cyclase (LCY-b)
Brassica rapa, MapMan bin assignment (PLAZA 5.0)

Identifier: 9.1.6.1.6
Parent bin: Secondary metabolism > terpenoids > carotenoid biosynthesis > carotenes

Genes assigned to this bin (1):
- BraA05t22679Z
